Purine nucleoside salvage in Psilocybe cyanescens

Class: Purine metabolism. Proteins placed by automatic annotation (unreviewed entries).

Other members. Genes: CVT25_015420 (A0A409WHI0)
